# Purine metabolism - Candidatus Njordibacter sp. Uisw_002
KEGG pathway njo00230
Organism: Candidatus Njordibacter sp. Uisw_002 (Prokaryotes > Bacteria > other Gammaproteobacteria > Njordibacter)
Derived from the reference map by orthology, which does not show that the pathway is active here.
Only part of this genome's gene assignments is listed here.
Class: Metabolism > Nucleotide metabolism

## De novo purine biosynthesis, PRPP + glutamine => IMP (module M00048, complete in this genome)
(1) 5-Phospho-alpha-D-ribose 1-diphosphate + L-Glutamine => 5-Phosphoribosylamine. 5-Phosphoribosylamine + Diphosphate + L-Glutamate <=> L-Glutamine + 5-Phospho-alpha-D-ribose 1-diphosphate + H2O (R01072, EC 2.4.2.14). Catalysed by amidophosphoribosyltransferase: purF (ABXT42_06420).
(2) 5-Phosphoribosylamine => 5'-Phosphoribosylglycinamide. ATP + 5-Phosphoribosylamine + Glycine <=> ADP + Orthophosphate + 5'-Phosphoribosylglycinamide (R04144, EC 6.3.4.13). Catalysed by phosphoribosylamine---glycine ligase: purD (ABXT42_08840).
(3) 5'-Phosphoribosylglycinamide => 5'-Phosphoribosyl-N-formylglycinamide. 10-Formyltetrahydrofolate + 5'-Phosphoribosylglycinamide <=> Tetrahydrofolate + 5'-Phosphoribosyl-N-formylglycinamide (R04325, EC 2.1.2.2). Catalysed by phosphoribosylglycinamide formyltransferase 1: purN (ABXT42_06735).
(4) 5'-Phosphoribosyl-N-formylglycinamide => 2-(Formamido)-N1-(5'-phosphoribosyl)acetamidine. ATP + 5'-Phosphoribosyl-N-formylglycinamide + L-Glutamine + H2O <=> ADP + Orthophosphate + 2-(Formamido)-N1-(5'-phosphoribosyl)acetamidine + L-Glutamate (R04463, EC 6.3.5.3). Catalysed by phosphoribosylformylglycinamidine synthase: purL (ABXT42_02135).
(5) 2-(Formamido)-N1-(5'-phosphoribosyl)acetamidine => Aminoimidazole ribotide. ATP + 2-(Formamido)-N1-(5'-phosphoribosyl)acetamidine <=> ADP + Orthophosphate + Aminoimidazole ribotide (R04208, EC 6.3.3.1). Catalysed by phosphoribosylformylglycinamidine cyclo-ligase: purM (ABXT42_06730).
(6) Aminoimidazole ribotide => 5-Carboxyamino-1-(5-phospho-D-ribosyl)imidazole. ATP + Aminoimidazole ribotide + HCO3- <=> ADP + Orthophosphate + 5-Carboxyamino-1-(5-phospho-D-ribosyl)imidazole (R07404, EC 6.3.4.18). Catalysed by 5-(carboxyamino)imidazole ribonucleotide synthase: purK (ABXT42_00605).
(7) 5-Carboxyamino-1-(5-phospho-D-ribosyl)imidazole <=> 1-(5-Phospho-D-ribosyl)-5-amino-4-imidazolecarboxylate (R07405, EC 5.4.99.18). Catalysed by 5-(carboxyamino)imidazole ribonucleotide mutase: purE (ABXT42_00600).
(8) 1-(5-Phospho-D-ribosyl)-5-amino-4-imidazolecarboxylate <=> 1-(5'-Phosphoribosyl)-5-amino-4-(N-succinocarboxamide)-imidazole. ATP + 1-(5-Phospho-D-ribosyl)-5-amino-4-imidazolecarboxylate + L-Aspartate <=> ADP + Orthophosphate + 1-(5'-Phosphoribosyl)-5-amino-4-(N-succinocarboxamide)-imidazole (R04591, EC 6.3.2.6). Catalysed by phosphoribosylaminoimidazole-succinocarboxamide synthase: ABXT42_04960.
(9) 1-(5'-Phosphoribosyl)-5-amino-4-(N-succinocarboxamide)-imidazole <=> 1-(5'-Phosphoribosyl)-5-amino-4-imidazolecarboxamide. 1-(5'-Phosphoribosyl)-5-amino-4-(N-succinocarboxamide)-imidazole <=> Fumarate + 1-(5'-Phosphoribosyl)-5-amino-4-imidazolecarboxamide (R04559, EC 4.3.2.2). Catalysed by adenylosuccinate lyase: purB (ABXT42_05940).
(10) 1-(5'-Phosphoribosyl)-5-amino-4-imidazolecarboxamide => 1-(5'-Phosphoribosyl)-5-formamido-4-imidazolecarboxamide. 10-Formyltetrahydrofolate + 1-(5'-Phosphoribosyl)-5-amino-4-imidazolecarboxamide <=> Tetrahydrofolate + 1-(5'-Phosphoribosyl)-5-formamido-4-imidazolecarboxamide (R04560, EC 2.1.2.3). Catalysed by phosphoribosylaminoimidazolecarboxamide formyltransferase / IMP cyclohydrolase: purH (ABXT42_08835).
(11) 1-(5'-Phosphoribosyl)-5-formamido-4-imidazolecarboxamide <=> IMP. IMP + H2O <=> 1-(5'-Phosphoribosyl)-5-formamido-4-imidazolecarboxamide (R01127, EC 3.5.4.10). Catalysed by phosphoribosylaminoimidazolecarboxamide formyltransferase / IMP cyclohydrolase: purH.

## Adenine ribonucleotide degradation, AMP => Urate (module M00958, complete in this genome)
(1) AMP => IMP. Reaction R00181.
(2) IMP => Inosine. IMP + H2O <=> Inosine + Orthophosphate (R01126, EC 3.1.3.5). Catalysed by 5'/3'-nucleotidase: surE (ABXT42_01830).
(3) From the substrate of step 1: AMP => Adenosine. AMP + H2O <=> Adenosine + Orthophosphate (R00183, EC 3.1.3.5). Catalysed by 5'/3'-nucleotidase: surE.
(4) Adenosine => Inosine. Adenosine + H2O <=> Inosine + Ammonia (R01560, EC 3.5.4.4). Catalysed by adenosine deaminase: add (ABXT42_07835); purine-nucleoside/S-methyl-5'-thioadenosine phosphorylase / adenosine deaminase: pgeF (ABXT42_02070).
(5) Inosine <=> Hypoxanthine. Inosine + Orthophosphate <=> Hypoxanthine + alpha-D-Ribose 1-phosphate (R01863, EC 2.4.2.1). Catalysed by purine-nucleoside phosphorylase: ABXT42_07850; purine-nucleoside/S-methyl-5'-thioadenosine phosphorylase / adenosine deaminase: pgeF; purine/pyrimidine-nucleoside phosphorylase: ABXT42_04535.
(6) Hypoxanthine => Xanthine. Hypoxanthine + NAD+ + H2O <=> Xanthine + NADH + H+ (R01768, EC 1.17.1.4). Catalysed by xanthine dehydrogenase small subunit: xdhA (ABXT42_04150); xanthine dehydrogenase large subunit: xdhB (ABXT42_04155).
(7) Xanthine => Urate. Xanthine + NAD+ + H2O <=> Urate + NADH + H+ (R02103, EC 1.17.1.4). Catalysed by xanthine dehydrogenase small subunit: xdhA; xanthine dehydrogenase large subunit: xdhB.

## Guanine ribonucleotide biosynthesis, IMP => GDP,GTP (module M00050, complete in this genome)
(1) IMP => Xanthosine 5'-phosphate. IMP + NAD+ + H2O <=> Xanthosine 5'-phosphate + NADH + H+ (R01130, EC 1.1.1.205). Catalysed by IMP dehydrogenase: guaB (ABXT42_02120).
(2) Xanthosine 5'-phosphate => GMP. ATP + Xanthosine 5'-phosphate + Ammonia <=> AMP + Diphosphate + GMP (R01230, EC 6.3.5.2). Catalysed by GMP synthase (glutamine-hydrolysing): guaA (ABXT42_02125). Alternatively: ATP + Xanthosine 5'-phosphate + L-Glutamine + H2O <=> AMP + Diphosphate + GMP + L-Glutamate (R01231, EC 6.3.5.2). Catalysed by GMP synthase (glutamine-hydrolysing): guaA.
(3) GMP <=> GDP. ATP + GMP <=> ADP + GDP (R00332, EC 2.7.4.8). Catalysed by guanylate kinase: gmk (ABXT42_00315).
(4) GDP <=> GTP. ATP + GDP <=> ADP + GTP (R00330, EC 2.7.4.6). Catalysed by nucleoside-diphosphate kinase: ndk (ABXT42_10130).

## Adenine ribonucleotide biosynthesis, IMP => ADP,ATP (module M00049, complete in this genome)
(1) IMP => N6-(1,2-Dicarboxyethyl)-AMP. GTP + IMP + L-Aspartate <=> GDP + Orthophosphate + N6-(1,2-Dicarboxyethyl)-AMP (R01135, EC 6.3.4.4). Catalysed by adenylosuccinate synthase: ABXT42_09515.
(2) N6-(1,2-Dicarboxyethyl)-AMP => AMP. N6-(1,2-Dicarboxyethyl)-AMP <=> Fumarate + AMP (R01083, EC 4.3.2.2). Catalysed by adenylosuccinate lyase: purB.
(3) AMP <=> ADP. ATP + AMP <=> 2 ADP (R00127, EC 2.7.4.3). Catalysed by adenylate kinase: adk (ABXT42_10325).
(4) ADP <=> ATP. ATP + NDP <=> ADP + Nucleoside triphosphate (R00331, EC 2.7.4.6). Catalysed by nucleoside-diphosphate kinase: ndk.

## Deoxyribonucleotide biosynthesis, ADP/GDP/CDP/UDP => dATP/dGTP/dCTP/dUTP (module M00053, complete in this genome)
(1) ADP => dADP. dADP + Thioredoxin disulfide + H2O <=> Thioredoxin + ADP (R02017, EC 1.17.4.1). Catalysed by ribonucleoside-diphosphate reductase alpha chain: nrdA (ABXT42_03515); ribonucleoside-diphosphate reductase beta chain: nrdB (ABXT42_03520).
(2) dADP <=> dATP. ATP + dADP <=> ADP + dATP (R01137, EC 2.7.4.6). Catalysed by nucleoside-diphosphate kinase: ndk.
(3) New starting compound: GDP => dGDP. dGDP + Thioredoxin disulfide + H2O <=> GDP + Thioredoxin (R02019, EC 1.17.4.1). Catalysed by ribonucleoside-diphosphate reductase alpha chain: nrdA; ribonucleoside-diphosphate reductase beta chain: nrdB.
(4) dGDP <=> dGTP. ATP + dGDP <=> ADP + dGTP (R01857, EC 2.7.4.6). Catalysed by nucleoside-diphosphate kinase: ndk.
(5) New starting compound: CDP => dCDP. dCDP + Thioredoxin disulfide + H2O <=> Thioredoxin + CDP (R02024, EC 1.17.4.1). Catalysed by ribonucleoside-diphosphate reductase alpha chain: nrdA; ribonucleoside-diphosphate reductase beta chain: nrdB.
(6) dCDP => dCTP. ATP + dCDP <=> ADP + dCTP (R02326, EC 2.7.4.6). Catalysed by nucleoside-diphosphate kinase: ndk.
(7) New starting compound: UDP => dUDP. dUDP + Thioredoxin disulfide + H2O <=> Thioredoxin + UDP (R02018, EC 1.17.4.1). Catalysed by ribonucleoside-diphosphate reductase alpha chain: nrdA; ribonucleoside-diphosphate reductase beta chain: nrdB.
(8) dUDP => dUTP. ATP + dUDP <=> ADP + dUTP (R02331, EC 2.7.4.6). Catalysed by nucleoside-diphosphate kinase: ndk.

## Guanine ribonucleotide degradation, GMP => Urate (module M00959, complete in this genome)
(1) GMP => Guanosine. GMP + H2O <=> Guanosine + Orthophosphate (R01227, EC 3.1.3.5). Catalysed by 5'/3'-nucleotidase: surE.
(2) Guanosine <=> Guanine. Guanosine + Orthophosphate <=> Guanine + alpha-D-Ribose 1-phosphate (R02147, EC 2.4.2.1). Catalysed by purine-nucleoside phosphorylase: ABXT42_07850; purine-nucleoside/S-methyl-5'-thioadenosine phosphorylase / adenosine deaminase: pgeF; purine/pyrimidine-nucleoside phosphorylase: ABXT42_04535.
(3) Guanine => Xanthine. Guanine + H2O <=> Xanthine + Ammonia (R01676, EC 3.5.4.3). Catalysed by guanine deaminase: guaD (ABXT42_04165).
(4) Xanthine => Urate. Reaction R02103 (xdhA, xdhB), as in step 7 of module M00958.

## Purine degradation, xanthine => urea (module M00546, partly present)
(1) Xanthine => Urate. Reaction R02103 (xdhA, xdhB), as in step 7 of module M00958.
(2) Urate => 5-Hydroxyisourate. Reaction R02106 or R09514.
(3) 5-Hydroxyisourate => 5-Hydroxy-2-oxo-4-ureido-2,5-dihydro-1H-imidazole-5-carboxylate. 5-Hydroxyisourate + H2O <=> 5-Hydroxy-2-oxo-4-ureido-2,5-dihydro-1H-imidazole-5-carboxylate (R06601, EC 3.5.2.17). Catalysed by 5-hydroxyisourate hydrolase: uraH (ABXT42_06590).
(4) 5-Hydroxy-2-oxo-4-ureido-2,5-dihydro-1H-imidazole-5-carboxylate => (S)-Allantoin. 5-Hydroxy-2-oxo-4-ureido-2,5-dihydro-1H-imidazole-5-carboxylate <=> (S)-Allantoin + CO2 (R06604, EC 4.1.1.97). Catalysed by 2-oxo-4-hydroxy-4-carboxy-5-ureidoimidazoline decarboxylase: uraD (ABXT42_06610).
(5) (S)-Allantoin <=> Allantoate. (S)-Allantoin + H2O <=> Allantoate (R02425, EC 3.5.2.5). Catalysed by allantoinase: puuE (ABXT42_06615).
(6) Allantoate <=> Urea. Allantoate + H2O <=> (S)-Ureidoglycolate + Urea (R02422, EC 3.5.3.4). Catalysed by allantoicase: alc (ABXT42_06605).

## Further reactions
D-Ribose 5-phosphate => 5-Phospho-alpha-D-ribose 1-diphosphate. ATP + D-Ribose 5-phosphate <=> AMP + 5-Phospho-alpha-D-ribose 1-diphosphate (R01049, EC 2.7.6.1). Catalysed by ribose-phosphate pyrophosphokinase: ABXT42_02525.
1-(5'-Phosphoribosyl)-5-amino-4-imidazolecarboxamide <=> 5-Amino-4-imidazolecarboxyamide. 1-(5'-Phosphoribosyl)-5-amino-4-imidazolecarboxamide + Diphosphate <=> 5-Amino-4-imidazolecarboxyamide + 5-Phospho-alpha-D-ribose 1-diphosphate (R04378, EC 2.4.2.7). Catalysed by adenine phosphoribosyltransferase: ABXT42_05700.
AMP => Adenine. AMP + H2O <=> Adenine + D-Ribose 5-phosphate (R00182, EC 3.2.2.4). Catalysed by pyrimidine/purine-5'-nucleotide nucleosidase: ppnN (ABXT42_05615).
Adenine => Hypoxanthine. Adenine + H2O <=> Hypoxanthine + Ammonia (R01244, EC 3.5.4.2). Catalysed by adenine deaminase: ABXT42_01930.
Hypoxanthine => IMP. IMP + Diphosphate <=> Hypoxanthine + 5-Phospho-alpha-D-ribose 1-diphosphate (R01132, EC 2.4.2.8). Catalysed by hypoxanthine phosphoribosyltransferase: ABXT42_06085.
Adenine <=> Deoxyadenosine. Deoxyadenosine + Orthophosphate <=> Adenine + 2-Deoxy-D-ribose 1-phosphate (R02557, EC 2.4.2.1). Catalysed by purine-nucleoside phosphorylase: ABXT42_07850.
dAMP <=> dADP. ATP + dAMP <=> ADP + dADP (R01547, EC 2.7.4.3). Catalysed by adenylate kinase: adk.
dAMP <=> Deoxyadenosine. dAMP + H2O <=> Deoxyadenosine + Orthophosphate (R02088, EC 3.1.3.5). Catalysed by 5'/3'-nucleotidase: surE.
Deoxyadenosine => Deoxyinosine. Deoxyadenosine + H2O <=> Deoxyinosine + Ammonia (R02556, EC 3.5.4.4). Catalysed by adenosine deaminase: add.
Deoxyinosine <=> Hypoxanthine. Deoxyinosine + Orthophosphate <=> Hypoxanthine + 2-Deoxy-D-ribose 1-phosphate (R02748, EC 2.4.2.1). Catalysed by purine-nucleoside phosphorylase: ABXT42_07850.
AMP <=> Adenine. AMP + Diphosphate <=> Adenine + 5-Phospho-alpha-D-ribose 1-diphosphate (R00190, EC 2.4.2.7). Catalysed by adenine phosphoribosyltransferase: ABXT42_05700.
Adenosine <=> Adenine. Adenosine + Orthophosphate <=> Adenine + alpha-D-Ribose 1-phosphate (R01561, EC 2.4.2.1). Catalysed by purine-nucleoside phosphorylase: ABXT42_07850; purine-nucleoside/S-methyl-5'-thioadenosine phosphorylase / adenosine deaminase: pgeF; purine/pyrimidine-nucleoside phosphorylase: ABXT42_04535.
Xanthine => Xanthosine 5'-phosphate. Xanthosine 5'-phosphate + Diphosphate <=> Xanthine + 5-Phospho-alpha-D-ribose 1-diphosphate (R02142, EC 2.4.2.22, 2.4.2.8). Catalysed by hypoxanthine phosphoribosyltransferase: ABXT42_06085; xanthine phosphoribosyltransferase: gpt (ABXT42_00115).
Xanthosine 5'-phosphate => Xanthosine. Xanthosine 5'-phosphate + H2O <=> Xanthosine + Orthophosphate (R02719, EC 3.1.3.5). Catalysed by 5'/3'-nucleotidase: surE.
Xanthosine <=> Xanthine. Xanthosine + Orthophosphate <=> Xanthine + alpha-D-Ribose 1-phosphate (R02297, EC 2.4.2.1). Catalysed by purine-nucleoside phosphorylase: ABXT42_07850; purine/pyrimidine-nucleoside phosphorylase: ABXT42_04535.
(S)-Ureidoglycolate <=> Urea + Glyoxylate. (S)-Ureidoglycolate <=> Glyoxylate + Urea (R00776, EC 4.3.2.3). Catalysed by ureidoglycolate lyase: ABXT42_06600.
Urea => HCO3- + Ammonia. Urea + 2 H2O <=> HCO3- + 2 Ammonia (R13420, EC 3.5.1.5). Catalysed by urease subunit alpha: ureC (ABXT42_10785); urease subunit beta: ABXT42_10790; urease subunit gamma: ureA (ABXT42_10795).
P1,P4-Bis(5'-adenosyl)tetraphosphate => ADP. P1,P4-Bis(5'-adenosyl)tetraphosphate + H2O <=> 2 ADP (R00125, EC 3.6.1.41). Catalysed by bis(5'-nucleosyl)-tetraphosphatase (symmetrical): ABXT42_08975.
ATP => AMP. ATP + H2O <=> AMP + Diphosphate (R00087, EC 3.6.1.9). Catalysed by nucleoside triphosphate diphosphatase: mazG (ABXT42_10330).
3',5'-Cyclic AMP => AMP. 3',5'-Cyclic AMP + H2O <=> AMP (R00191, EC 3.1.4.53). Catalysed by 3',5'-cyclic-AMP phosphodiesterase: ABXT42_10395.
Guanine => GMP. GMP + Diphosphate <=> Guanine + 5-Phospho-alpha-D-ribose 1-diphosphate (R01229, EC 2.4.2.22, 2.4.2.8). Catalysed by hypoxanthine phosphoribosyltransferase: ABXT42_06085; xanthine phosphoribosyltransferase: gpt.
dGTP => dGMP. dGTP + H2O <=> dGMP + Diphosphate (R01855, EC 3.6.1.-). Catalysed by XTP/dITP diphosphohydrolase: rdgB (ABXT42_01250).
dGMP <=> Deoxyguanosine. dGMP + H2O <=> Deoxyguanosine + Orthophosphate (R01968, EC 3.1.3.5). Catalysed by 5'/3'-nucleotidase: surE.
dGMP <=> dGDP. ATP + dGMP <=> ADP + dGDP (R02090, EC 2.7.4.8). Catalysed by guanylate kinase: gmk.
N6-Succino-2-amino-2'-deoxyadenylate => dZMP. N6-Succino-2-amino-2'-deoxyadenylate <=> dZMP + Fumarate (R12851, EC 4.3.2.2). Catalysed by adenylosuccinate lyase: purB.
dZMP => dZDP. dZMP + ATP <=> dZDP + ADP (R12852, EC 2.7.4.8). Catalysed by guanylate kinase: gmk.
dZDP => dZTP. dZDP + ATP <=> dZTP + ADP (R12853, EC 2.7.4.6). Catalysed by nucleoside-diphosphate kinase: ndk.
Deoxyguanosine <=> Guanine. Deoxyguanosine + Orthophosphate <=> Guanine + 2-Deoxy-D-ribose 1-phosphate (R01969, EC 2.4.2.1). Catalysed by purine-nucleoside phosphorylase: ABXT42_07850.
dGTP => Deoxyguanosine. dGTP + H2O <=> Deoxyguanosine + Triphosphate (R01856, EC 3.1.5.1). Catalysed by dGTPase: ABXT42_04480.
GTP => GMP. GTP + H2O <=> GMP + Diphosphate (R00426, EC 3.6.1.9). Catalysed by nucleoside triphosphate diphosphatase: mazG.
GTP => Guanosine 3'-diphosphate 5'-triphosphate. ATP + GTP <=> AMP + Guanosine 3'-diphosphate 5'-triphosphate (R00429, EC 2.7.6.5). Catalysed by GTP pyrophosphokinase: relA (ABXT42_10335); GTP diphosphokinase / guanosine-3',5'-bis(diphosphate) 3'-diphosphatase: ABXT42_00305.
Guanosine 3'-diphosphate 5'-triphosphate <=> Guanosine 3',5'-bis(diphosphate). Guanosine 3'-diphosphate 5'-triphosphate + H2O <=> Guanosine 3',5'-bis(diphosphate) + Orthophosphate (R03409, EC 3.6.1.11, 3.6.1.40). Catalysed by exopolyphosphatase / guanosine-5'-triphosphate,3'-diphosphate pyrophosphatase: ABXT42_07095.
Guanosine 3',5'-bis(diphosphate) <=> GDP. Guanosine 3',5'-bis(diphosphate) + H2O <=> GDP + Diphosphate (R00336, EC 3.1.7.2). Catalysed by GTP diphosphokinase / guanosine-3',5'-bis(diphosphate) 3'-diphosphatase: ABXT42_00305.
IDP <=> ITP. ATP + IDP <=> ADP + ITP (R00722, EC 2.7.4.6). Catalysed by nucleoside-diphosphate kinase: ndk.
ITP => IMP. ITP + H2O <=> IMP + Diphosphate (R00720, EC 3.6.1.66). Catalysed by XTP/dITP diphosphohydrolase: rdgB; nucleoside triphosphate diphosphatase: mazG.
ADP-ribose => D-Ribose 5-phosphate. ADP-ribose + H2O <=> AMP + D-Ribose 5-phosphate (R01054, EC 3.6.1.13, 3.6.1.-). Catalysed by ADP-ribose diphosphatase: ABXT42_10400.
alpha-D-Ribose 1-phosphate <=> D-Ribose 5-phosphate (R01057, EC 5.4.2.2, 5.4.2.7). Catalysed by phosphopentomutase: ABXT42_07840; phosphomannomutase / phosphoglucomutase: ABXT42_00345.
XTP => Xanthosine 5'-phosphate. XTP + H2O <=> Xanthosine 5'-phosphate + Diphosphate (R02720, EC 3.6.1.66). Catalysed by XTP/dITP diphosphohydrolase: rdgB.
dIDP <=> dITP. ATP + dIDP <=> ADP + dITP (R03530, EC 2.7.4.6). Catalysed by nucleoside-diphosphate kinase: ndk.
dITP => 2'-Deoxyinosine 5'-phosphate. dITP + H2O <=> 2'-Deoxyinosine 5'-phosphate + Diphosphate (R03531, EC 3.6.1.66). Catalysed by XTP/dITP diphosphohydrolase: rdgB.
3'-AMP => Adenosine. 3'-AMP + H2O <=> Adenosine + Orthophosphate (R01562, EC 3.1.3.6). Catalysed by 5'/3'-nucleotidase: surE.
Guanosine 3'-phosphate => Guanosine. Guanosine 3'-phosphate + H2O <=> Guanosine + Orthophosphate (R02148, EC 3.1.3.6). Catalysed by 5'/3'-nucleotidase: surE.
Sulfate => Adenylyl sulfate. ATP + Sulfate <=> Diphosphate + Adenylyl sulfate (R00529, EC 2.7.7.4). Catalysed by sulfate adenylyltransferase subunit 1: cysN (ABXT42_07200); sulfate adenylyltransferase subunit 2: cysD (ABXT42_07195).

## Modules complete in this genome
De novo purine biosynthesis, PRPP + glutamine => IMP (M00048)
Adenine ribonucleotide biosynthesis, IMP => ADP,ATP (M00049)
Guanine ribonucleotide biosynthesis, IMP => GDP,GTP (M00050)
Deoxyribonucleotide biosynthesis, ADP/GDP/CDP/UDP => dATP/dGTP/dCTP/dUTP (M00053)
PRPP biosynthesis, ribose-5P => PRPP (M00005)
Guanine ribonucleotide degradation, GMP => Urate (M00959)
Adenine ribonucleotide degradation, AMP => Urate (M00958)
